Lysine degradation - Celeribacter baekdonensis
KEGG pathway cbak00310
Organism: Celeribacter baekdonensis (Prokaryotes > Bacteria > Alphaproteobacteria > Celeribacter)
Genes are placed on KEGG's reference pathway by orthology. The organism may not use every step.
Only part of this genome's gene assignments is listed here.
Class: Metabolism > Amino acid metabolism

Reactions:
  5-Oxopentanoate <=> Glutarate. 5-Oxopentanoate + NAD+ + H2O <=> Glutarate + NADH + H+ (R02401, EC 1.2.1.20). Catalysed by succinate-semialdehyde dehydrogenase / glutarate-semialdehyde dehydrogenase: DA792_07670.
  Acetoacetyl-CoA => Acetyl-CoA. 2 Acetyl-CoA <=> CoA + Acetoacetyl-CoA (R00238, EC 2.3.1.9). Catalysed by acetyl-CoA C-acetyltransferase: DA792_01120, DA792_12860, DA792_15810, DA792_18280, DA792_18680, DA792_21120.
  Enzyme N6-(dihydrolipoyl)lysine => Enzyme N6-(lipoyl)lysine. Enzyme N6-(dihydrolipoyl)lysine + NAD+ <=> Enzyme N6-(lipoyl)lysine + NADH + H+ (R07618, EC 1.8.1.4). Catalysed by dihydrolipoyl dehydrogenase: lpdA (DA792_05345), lpdA (DA792_14180).
  Acetoacetate + Butanoyl-CoA => Acetoacetyl-CoA. Butanoyl-CoA + Acetoacetate <=> Butanoic acid + Acetoacetyl-CoA (R01365, EC 2.8.3.9). Catalysed by acetate CoA/acetoacetate CoA-transferase alpha subunit: DA792_17495; acetate CoA/acetoacetate CoA-transferase beta subunit: DA792_17490.
  4-Trimethylammoniobutanal => 4-Trimethylammoniobutanoate. 4-Trimethylammoniobutanal + NAD+ + H2O <=> 4-Trimethylammoniobutanoate + NADH + H+ (R03283, EC 1.2.1.3). Catalysed by aldehyde dehydrogenase (NAD+): DA792_07775, DA792_20545.
